Oxidative phosphorylation in Aurantimonas endophytica

Class: Energy metabolism. Proteins placed by automatic annotation (unreviewed entries).

Member: cytochrome-c oxidase (EC 7.1.1.9). Genes: GGR03_000928 (A0A7W6HB18), GGR03_002056 (A0A7W6HD58), GGR03_002199 (A0A7W6MPP5)
  4 Fe(II)-[cytochrome c] + O2 + 8 H(+)(in) = 4 Fe(III)-[cytochrome c] + 2 H2O + 4 H(+)(out) [RHEA:11436]
Other members. Genes: GGR03_000925 (A0A7W6MNG4)
